Gut microbiome atlas model msp_0514: Thiamine metabolism
Organism: unclassified Lachnospiraceae (metagenomic species pangenome msp_0514)
10 reactions.
The model file names no subsystems; reactions are grouped by the subsystem or pathway that their identifiers have in BiGG, VMH, KEGG or MetaCyc, so a group may be only a fragment of its pathway.

reaction | equation | compartment | EC | gene rule | PMID
rxn02484: ATP:4-amino-5-hydroxymethyl-2-methylpyrimidine 5-phosphotransferase | ATP + Toxopyrimidine → ADP + 4-Amino-5-phosphomethyl-2-methylpyrimidine | cytosol | 2.7.1.49 | - | -
rxn03108: ATP:4-amino-2-methyl-5-phosphomethylpyrimidine phosphotransferase | ATP + 4-Amino-5-phosphomethyl-2-methylpyrimidine ⇌ ADP + 4-Amino-2-methyl-5-diphosphomethylpyrimidine | cytosol | 2.7.4.7 | - | -
rxn02305: 2-Methyl-4-amino-5-hydroxymethylpyrimidine-diphosphate:4-methyl-5- | H+ + 4-Methyl-5--2-phosphoethyl-thiazole + 4-Amino-2-methyl-5-diphosphomethylpyrimidine ⇌ PPi + Thiamine phosphate | cytosol | 2.5.1.3 | - | -
rxn01539: thiamin phosphatase, extracellular | H2O + Thiamine phosphate → Phosphate + H+ + Thiamin | cytosol | 3.1.3.-, 3.1.3.2 | - | -
rxn00440: ATP:thiamin pyrophosphotransferase | ATP + Thiamin → AMP + TPP | cytosol | 2.7.6.2 | - | -
rxn00436: Thiamin diphosphate phosphohydrolase | H2O + TPP → Phosphate + H+ + Thiamine phosphate | cytosol | 3.6.1.15 | - | -
rxn00437: ATP:thiamin pyrophosphotransferase | ATP + TPP ⇌ ADP + Thiamin triphosphate | cytosol | 2.7.4.15, 2.7.6.2 | - | -
rxn03075: ATP:4-methyl-5-(2-hydroxyethyl)-thiazole 2-phosphotransferase | ATP + 4-Methyl-5--2-hydroxyethyl-thiazole → ADP + 4-Methyl-5--2-phosphoethyl-thiazole | cytosol | 2.7.1.50 | - | -
rxn03909: 1-Deoxy-D-xylulose-5-phosphate pyruvate-lyase (carboxylating) | Pyruvate + H+ + Glyceraldehyde3-phosphate → CO2 + 1-deoxy-D-xylulose5-phosphate | cytosol | 2.2.1.7 | - | -
rxn07292: L-cysteine:[ThiI] sulfurtransferase | L-Cysteine + C15811 ⇌ L-Alanine + C15812 | cytosol | 2.8.1.7 | - | -